Lipoprotein biosynthesis (N-acyl transfer) in Leptospira semungkisensis

Class: Protein modification. Proteins placed by automatic annotation (unreviewed entries).

Member: apolipoprotein N-acyltransferase (EC 2.3.1.269). Genes: lnt (EHO59_00635, A0A4R9G5M5), lnt (EHO59_02225, A0A4R9G5U3)
  N-terminal S-1,2-diacyl-sn-glyceryl-L-cysteinyl-[lipoprotein] + a glycerophospholipid = N-acyl-S-1,2-diacyl-sn-glyceryl-L-cysteinyl-[lipoprotein] + a 2-acyl-sn-glycero-3-phospholipid + H(+) [RHEA:48228]
